Organism: Mus musculus (translated from human by orthology)

Regulation collected from pathway and interaction resources:
- Atm (Serine-protein kinase ATM) acts on [this gene product] [SPIKE; PMID 17525332]
- Ar (Androgen receptor) regulates transcription of [this gene product] [HTRIdb; PMID 20610535]

Target: Znf787
Identifier: Q8BIF9
Protein name: Zinc finger protein 787